EMBL GEMs Sinorhizobium fredii NGR234: Other Amino Acid Metabolism
Organism: Sinorhizobium fredii NGR234
3 reactions and 5 genes.
The model file names no subsystems; reactions are grouped by the subsystem or pathway that their identifiers have in BiGG, VMH, KEGG or MetaCyc, so a group may be only a fragment of its pathway.

reaction | equation | compartment | EC | gene rule | PMID
Choline dehydrogenase | Choline + NAD+ => Betaine aldehyde + H+ + NADH | cytosol | 1.1.1.1 | YP_002822679.1 or YP_002825153.1 or YP_002825245.1 | -
D amino acid oxidase | D-Alanine + H2O + O2 => Hydrogen peroxide + Ammonium + Pyruvate | cytosol | 1.4.3.3 | YP_002822857.1 | -
G glutamyltransferase | L-Alanine + Reduced glutathione => Cys-Gly + 5 L Glutamyl L alanine | cytosol | 2.3.2.2 | YP_002824326.1 | -